Organism: Canis lupus familiaris
Source: Rat Genome Database Pathway Ontology annotations
Evidence codes: ISO sequence orthology

Genes annotated directly (17):
- AR (androgen receptor): ISO PMID:16356826
- CARM1 (coactivator associated arginine methyltransferase 1): ISO PMID:17163421
- CREBBP (CREB binding protein): ISO PMID:17163421
- DNAJA2 (DnaJ heat shock protein family (Hsp40) member A2): ISO PMID:16356826
- EP300 (E1A binding protein p300): ISO PMID:17163421
- HSP90AA1 (heat shock protein 90 alpha family class A member 1): ISO PMID:16356826
- HSP90AB1 (heat shock protein 90 alpha family class B member 1): ISO PMID:16356826
- HSPA8 (heat shock protein family A (Hsp70) member 8): ISO PMID:16356826
- NCOA1 (nuclear receptor coactivator 1): ISO PMID:17163421
- NCOA2 (nuclear receptor coactivator 2): ISO PMID:17163421
- NCOA3 (nuclear receptor coactivator 3): ISO PMID:17163421
- NCOR1 (nuclear receptor corepressor 1): ISO PMID:17163421
- NCOR2 (nuclear receptor corepressor 2): ISO PMID:17163421
- PIAS2 (protein inhibitor of activated STAT 2): ISO PMID:9920921
- PRMT1 (protein arginine methyltransferase 1): ISO PMID:17163421
- ST13 (ST13 Hsp70 interacting protein): ISO PMID:16356826
- STIP1 (stress induced phosphoprotein 1): ISO PMID:16356826

Pathway: androgen signaling pathway
Androgens are C19 steroids that constitutes the male sex hormones. They are also the precursors of female sex hormones, the estrogens. Testosterone and its more potent metabolite, dihydrotestosterone bind to androgen receptors to then translocate to the nucleus and activate the transcription of target genes. Many regulators, both activators and repressors, have been identified. Upregulation of receptor activity has been implicated in prostate cancer.
Identifier: PW:0000564
Parent terms: is a sex steroids signaling pathway; is a transcription factor mediated signaling pathway; is a transcription pathway via transcription factor mediated signaling
Child terms with annotated genes: altered androgen signaling pathway (3)
